Galactose metabolism in unclassified Muribaculaceae (metagenomic species pangenome msp_1987)
Subsystem of Gut microbiome atlas model msp_1987, a genome-scale metabolic model of unclassified Muribaculaceae (metagenomic species pangenome msp_1987). It holds 17 reactions.
The model file names no subsystems; reactions are grouped by the subsystem or pathway that their identifiers have in BiGG, VMH, KEGG or MetaCyc, so a group may be only a fragment of its pathway.

1. UDPglucose 4-epimerase (rxn00214), EC 5.1.3.2
   UDP-glucose ⇌ UDP-galactose  (cytosol)

2. Galactosylglycerol galactohydrolase (rxn00819), EC 3.2.1.22
   H2O + Galactosylglycerol → Glycerol + Galactose  (cytosol)

3. ATP:D-galactose 1-phosphotransferase (rxn00808), EC 2.7.1.6
   ATP + Galactose → ADP + D-Galactose 1-phosphate  (cytosol)

4. D-Galactose:NAD+ 1-oxidoreductase (rxn11551), EC 1.1.1.21
   NADH + H+ + Galactose ⇌ NAD + Dulcose  (cytosol)

5. D-Galactose:NADP+ 1-oxidoreductase (rxn11552), EC 1.1.1.21
   NADPH + H+ + Galactose ⇌ NADP + Dulcose  (cytosol)

6. 1-alpha-D-Galactosyl-myo-inositol galactohydrolase (rxn00890), EC 3.2.1.22
   H2O + Galactinol → Galactose + L-Inositol  (cytosol)

7. Epimelibiose galactohydrolase (rxn00977), EC 3.2.1.22
   H2O + Epimelibiose → Galactose + D-Mannose  (cytosol)

8. Melibiitol galactohydrolase (rxn02093), EC 3.2.1.22
   H2O + Melibiitol → Galactose + Sorbitol  (cytosol)

9. ATP:D-tagatose-6-phosphate 1-phosphotransferase (rxn02314), EC 2.7.1.11, 2.7.1.144, 2.7.1.145, 2.7.1.56
   ATP + D-Tagatose 6-phosphate → ADP + D-Tagatose 1,6-biphosphate  (cytosol)

10. ITP:D-Tagatose 6-phosphate 1-phosphotransferase (rxn02317), EC 2.7.1.11
   ITP + D-Tagatose 6-phosphate ⇌ IDP + D-Tagatose 1,6-biphosphate  (cytosol)

11. CTP:D-Tagatose 6-phosphate 1-phosphotransferase (rxn02315), EC 2.7.1.11
   CTP + D-Tagatose 6-phosphate → CDP + D-Tagatose 1,6-biphosphate  (cytosol)

12. UTP:D-Tagatose 6-phosphate 1-phosphotransferase (rxn02316), EC 2.7.1.11
   UTP + D-Tagatose 6-phosphate → UDP + D-Tagatose 1,6-biphosphate  (cytosol)

13. a-galactosidase (stachyose) (rxn02596), EC 3.2.1.22
   H2O + Stachyose → Galactose + Melitose  (cytosol)

14. Raffinose galactohydrolase (rxn00818), EC 3.2.1.22
   H2O + Melitose → Sucrose + Galactose  (cytosol)

15. alpha-D-Glucoside glucohydrolase (rxn00575), EC 3.2.1.20, 3.2.1.26, 3.2.1.48
   H2O + Sucrose → D-Glucose + D-Fructose  (cytosol)

16. rxn03838, EC 3.2.1.22
   H2O + Manninotriose → Galactose + Melibiose  (cytosol)

17. alpha-D-Glucoside glucohydrolase (rxn00817), EC 3.2.1.20, 3.2.1.22
   H2O + Melibiose → D-Glucose + Galactose  (cytosol)